Organism: Chthoniobacter flavus Ellin428. Proteins placed by automatic annotation (unreviewed entries).

Sub-pathway: protein N(6)-(lipoyl)lysine from octanoyl-[acyl-carrier-protein]
Step 1 of 2: lipoyl(octanoyl) transferase (EC 2.3.1.181). Genes: lipB (CfE428DRAFT_4414, B4D675)
  octanoyl-[ACP] + L-lysyl-[protein] = N(6)-octanoyl-L-lysyl-[protein] + holo-[ACP] + H(+) [RHEA:17665]
Step 2 of 2: lipoyl synthase (EC 2.8.1.8). Genes: lipA (CfE428DRAFT_4730, B4D740)
  [[Fe-S] cluster scaffold protein carrying a second [4Fe-4S](2+) cluster] + N(6)-octanoyl-L-lysyl-[protein] + 2 oxidized [2Fe-2S]-[ferredoxin] + 2 S-adenosyl-L-methionine + 4 H(+) = [[Fe-S] cluster scaffold protein] + N(6)-[(R)-dihydrolipoyl]-L-lysyl-[protein] + 4 Fe(3+) + 2 hydrogen sulfide + 2 5'-deoxyadenosine + 2 L-methionine + 2 reduced [2Fe-2S]-[ferredoxin] [RHEA:16585]

Pathway: protein lipoylation via endogenous pathway (protein modification) in Chthoniobacter flavus Ellin428.
